Organism: Tissierella pigra. Proteins placed by automatic annotation (unreviewed entries).

Sub-pathway: chorismate from D-erythrose 4-phosphate and phosphoenolpyruvate
Step 3 of 7: 3-dehydroquinate dehydratase (EC 4.2.1.10). Genes: aroQ (FYJ83_00205, A0A6N7XDR7)
  3-dehydroquinate = 3-dehydroshikimate + H2O [RHEA:21096]
Step 4 of 7: shikimate dehydrogenase (NADP(+)) (EC 1.1.1.25). Genes: aroE (FYJ83_00110, A0A6N7XQ71)
  shikimate + NADP(+) = 3-dehydroshikimate + NADPH + H(+) [RHEA:17737]
Step 5 of 7: shikimate kinase (EC 2.7.1.71). Genes: aroK (FYJ83_00200, A0A6N7XTS7)
  shikimate + ATP = 3-phosphoshikimate + ADP + H(+) [RHEA:13121]
Step 6 of 7: 3-phosphoshikimate 1-carboxyvinyltransferase (EC 2.5.1.19). Genes: aroA (FYJ83_07545, A0A6N7XU64)
  3-phosphoshikimate + phosphoenolpyruvate = 5-O-(1-carboxyvinyl)-3-phosphoshikimate + phosphate [RHEA:21256]
Step 7 of 7: chorismate synthase (EC 4.2.3.5). Genes: aroC (FYJ83_03685, A0A6N7XWA1), aroC (FYJ83_07535, A0A6N7XXU6)
  5-O-(1-carboxyvinyl)-3-phosphoshikimate = chorismate + phosphate [RHEA:21020]

Pathway: chorismate biosynthesis (metabolic intermediate biosynthesis) in Tissierella pigra.
